A KEGG organism pathway
Organism: Flavobacterium columnare (Prokaryotes > Bacteria > Bacteroidota > Flavobacterium)
Derived from the reference map by orthology, which does not show that the pathway is active here.

Reactions
  Acetyl-CoA => Malonyl-CoA. ATP + Acetyl-CoA + HCO3- <=> ADP + Orthophosphate + Malonyl-CoA (R00742, EC 6.4.1.2). Catalysed by acetyl-CoA carboxylase, biotin carboxylase subunit: FCOL_08100; acetyl-CoA carboxylase carboxyl transferase subunit alpha: FCOL_00640; acetyl-CoA carboxylase carboxyl transferase subunit beta: FCOL_04140; acetyl-CoA carboxylase biotin carboxyl carrier protein: FCOL_08105.
  (S)-Methylmalonyl-CoA => (R)-Methylmalonyl-CoA. (R)-Methylmalonyl-CoA <=> (S)-Methylmalonyl-CoA (R02765, EC 5.1.99.1). Catalysed by methylmalonyl-CoA/ethylmalonyl-CoA epimerase: FCOL_10080.
  (R)-Methylmalonyl-CoA <=> Succinyl-CoA (R00833, EC 5.4.99.2). Catalysed by methylmalonyl-CoA mutase: FCOL_07555, FCOL_07560.
  Succinate <=> Fumarate. Quinone + Succinate <=> Hydroquinone + Fumarate (R02164, EC 1.3.5.1). Catalysed by succinate dehydrogenase flavoprotein subunit: sdhA (FCOL_09145); succinate dehydrogenase iron-sulfur subunit: FCOL_09150; succinate dehydrogenase cytochrome b subunit: FCOL_09140.
  Fumarate <=> (S)-Malate. (S)-Malate <=> Fumarate + H2O (R01082, EC 4.2.1.2). Catalysed by fumarate hydratase, class I: FCOL_08285.
  Acetoacetyl-CoA => Acetyl-CoA. 2 Acetyl-CoA <=> CoA + Acetoacetyl-CoA (R00238, EC 2.3.1.9). Catalysed by acetyl-CoA C-acetyltransferase: FCOL_06405.
  Oxaloacetate => (S)-Malate. (S)-Malate + NAD+ <=> Oxaloacetate + NADH + H+ (R00342, EC 1.1.1.37). Catalysed by malate dehydrogenase: FCOL_06830.
  Succinate => Succinyl-CoA. ATP + Succinate + CoA <=> ADP + Orthophosphate + Succinyl-CoA (R00405, EC 6.2.1.5). Catalysed by succinyl-CoA synthetase alpha subunit: FCOL_00280; succinyl-CoA synthetase beta subunit: sucC (FCOL_00945).
  2-Oxoglutarate => Isocitrate. Isocitrate + NADP+ <=> 2-Oxoglutarate + CO2 + NADPH + H+ (R00267, EC 1.1.1.42). Catalysed by isocitrate dehydrogenase: FCOL_12465.
  Isocitrate => cis-Aconitate. Isocitrate <=> cis-Aconitate + H2O (R01900, EC 4.2.1.3). Catalysed by aconitate hydratase 2 / 2-methylisocitrate dehydratase: FCOL_04650.
  cis-Aconitate => Citrate. Citrate <=> cis-Aconitate + H2O (R01325, EC 4.2.1.3). Catalysed by aconitate hydratase 2 / 2-methylisocitrate dehydratase: FCOL_04650.
  10-Formyltetrahydrofolate => 5,10-Methenyltetrahydrofolate. 5,10-Methenyltetrahydrofolate + H2O <=> 10-Formyltetrahydrofolate + H+ (R01655, EC 3.5.4.9). Catalysed by methylenetetrahydrofolate dehydrogenase (NADP+) / methenyltetrahydrofolate cyclohydrolase: FCOL_05995.
  5,10-Methenyltetrahydrofolate => 5,10-Methylenetetrahydrofolate. 5,10-Methylenetetrahydrofolate + NADP+ <=> 5,10-Methenyltetrahydrofolate + NADPH (R01220, EC 1.5.1.5). Catalysed by methylenetetrahydrofolate dehydrogenase (NADP+) / methenyltetrahydrofolate cyclohydrolase: FCOL_05995.
  5,10-Methylenetetrahydrofolate => 5-Methyltetrahydrofolate. 5-Methyltetrahydrofolate + NAD+ <=> 5,10-Methylenetetrahydrofolate + NADH + H+ (R07168, EC 1.5.1.54). Catalysed by methylenetetrahydrofolate reductase (NADH): FCOL_03955.
  Acetate => Acetyl-CoA. ATP + Acetate + CoA <=> AMP + Diphosphate + Acetyl-CoA (R00235, EC 6.2.1.1). Catalysed by acetyl-CoA synthetase: FCOL_02160.

The pathway described above: Carbon fixation pathways in prokaryotes - Flavobacterium columnare
KEGG pathway fco00720
Class: Metabolism > Energy metabolism

Carbon fixation is an important pathway for autotrophs living in various environments. Plants and cyanobacteria fix CO2 as organic compounds using solar energy mainly by the reductive pentose phosphate cycle (also called Calvin cycle, Calvin-Benson cycle, or Calvin-Benson-Bassham cycle). There are, at least, five additional carbon fixation pathways known to exist in autotrophic bacteria and archaea, which differ in reducing compounds, energy source, and oxygen sensitivity of enzymes. (i) The reductive citric acid cycle (Arnon-Buchanan cycle) is found in microaerophiles and anaerobes, such as green sulfur bacteria. In one complete turn of this cycle, four molecules of CO2 are fixed by the enzymes that are sensitive to oxygen, resulting in the production of one molecule of oxaloacetate, which is itself an intermediate of the cycle. (ii) The reductive acetyl-CoA pathway (Wood-Ljungdahl pathway) is found in strictly anaerobic bacteria and archaea (Proteobacteria, Planctomycetes, Spirochaetes, and Euryarchaeota), some of which are methane-forming. A bifunctional enzyme, carbon monoxide dehydrogenase/acetyl-CoA synthase, catalyzes the reactions from CO2 to CO and from CO2 to a methyl group, and then to generate acetyl-CoA. (iii) The 3-hydroxypropionate bicycle is found in some green non-sulphur bacteria of the family Chloroflexaceae. In one complete turn of this bicycle, three molecules of bicarbonate are converted into one molecule of pyruvate. In addition, this bicycle provides the secondary benefit of useful intermediates for biosynthesis: acetyl-CoA, glyoxylate, and succinyl-CoA. (iv) The hydroxypropionate-hydroxybutyrate cycle is found in aerobic Crenarchaeota, Acidianus, Metallosphaera, and Sulfolobales. Some of the intermediates and the carboxylation reactions are the same as in the 3-hydroxypropionate bicycle. One complete turn of this cycle generates two molecules of acetyl-CoA, one of which is reutilized in the the cycle and the other is removed for cell material biosynthesis. (v) The dicarboxylate-hydroxybutyrate cycle was named after its intermediates: succinate (a kind of dicarboxylate) and hydroxybutyrate. This cycle has been found only in Ignicoccus hospitals, a strictly anaerobic hyperthermophilic archaea. Recent genome study suggests that this cycle may exist in Desulfurococcales (to which Ignicoccus belongs) and Thermoproteales (a taxon close to the origin of archaea). The first half of the cycle, from acetyl-CoA to succinate-CoA, corresponds to the reductive citric acid cycle and the latter half of the cycle, from succinate-CoA to two molecules of acetyl-CoA, corresponds to the hydroxypropionate-hydroxybutyrate cycle.
